A KEGG organism pathway
Organism: Moraxella cuniculi (Prokaryotes > Bacteria > other Gammaproteobacteria > Moraxella)
Genes are placed on KEGG's reference pathway by orthology. The organism may not use every step.

## Reactions
* L-Asparagine => L-Aspartate. L-Asparagine + H2O <=> L-Aspartate + Ammonia (R00485, EC 3.5.1.1). Catalysed by L-asparaginase: ansA (NCTC10297_01659).
* Glycine <=> L-Serine. 5,10-Methylenetetrahydrofolate + Glycine + H2O <=> Tetrahydrofolate + L-Serine (R00945, EC 2.1.2.1). Catalysed by glycine hydroxymethyltransferase: glyA2 (NCTC10297_00217).

The pathway described above: Cyanoamino acid metabolism - Moraxella cuniculi
KEGG pathway mcun00460
Class: Metabolism > Metabolism of other amino acids
